A KEGG organism pathway
Organism: Yersinia alsatica (Prokaryotes > Bacteria > Enterobacteria > Yersinia)
The steps and any description are KEGG's general ones. This genome's genes are matched to them by orthology.

Interactions and regulation (reference wiring, genes placed by orthology):
  Key: -> activation, -| inhibition, => induced expression, =| repressed expression, --- binding, -+- dissociation, ..> indirect effect, -/- lost interaction, ... state change.
  C18G peptide -> phoQ
  phoQ -> phoP
  phoP => pagP; arnB; arnC; arnA; arnD; arnT; arnE; arnF
  N0H69_00635 [prtC]/N0H69_00640 [prtC] -| LL-37
  pmrB -> pmrA
  pmrA => arnB; arnC; arnA; arnD; arnT; arnE; arnF; eptA
  sapA --- sapB
  sapD --- sapB
  sapF --- sapC
  nlpE -> cpxA
  cpxA -> cpxR
  cpxR => amiB/amiC; N0H69_13450 [ldtA_B_C_E]; degP; dsbA/N0H69_04175 [dsbA]; ppiA
  acrA/N0H69_06720 [acrA] --- acrB/N0H69_06725 [acrB]
  the complex of acrA/N0H69_06720 [acrA] + acrB/N0H69_06725 [acrB] --- tolC/N0H69_06910 [tolC]
  lpxA -> KDO2-lipid A

Genes:
  phoQ (N0H69_12025): two-component system sensor histidine kinase PhoQ [K07637; EC 2.7.13.3]
  phoP (N0H69_12030): two-component system response regulator PhoP [K07660]
  eptB (N0H69_00430): kdo(2)-lipid A phosphoethanolamine 7''-transferase [K12975; EC 2.7.8.42]
  pagP (N0H69_12265): lipid IV(A) palmitoyltransferase PagP [K12973; EC 2.3.1.251]
  arnB (N0H69_13315): UDP-4-amino-4-deoxy-L-arabinose aminotransferase [K07806; EC 2.6.1.87]
  arnC (N0H69_13320): undecaprenyl-phosphate 4-deoxy-4-formamido-L-arabinose transferase [K10012; EC 2.4.2.53]
  arnA (N0H69_13325): bifunctional UDP-4-amino-4-deoxy-L-arabinose formyltransferase/UDP-glucuronic acid oxidase ArnA [K10011; EC 2.1.2.13, 1.1.1.305]
  arnD (N0H69_13330): 4-deoxy-4-formamido-L-arabinose-phosphoundecaprenol deformylase [K13014; EC 3.5.1.-]
  arnT (N0H69_13335): lipid IV(A) 4-amino-4-deoxy-L-arabinosyltransferase [K07264; EC 2.4.2.43]
  arnE (N0H69_13340): 4-amino-4-deoxy-L-arabinose-phosphoundecaprenol flippase subunit ArnE [K12962]
  arnF (N0H69_13345): 4-amino-4-deoxy-L-arabinose-phosphoundecaprenol flippase subunit ArnF [K12963]
  pmrB (N0H69_02230): two-component system sensor histidine kinase PmrB [K07643; EC 2.7.13.3]
  pmrA (N0H69_02235): two-component system response regulator PmrA [K07771]
  eptA (N0H69_13555): phosphoethanolamine transferase EptA [K03760; EC 2.7.8.43]
  sapA (N0H69_13685): peptide ABC transporter substrate-binding protein SapA [K19226]
  sapB (N0H69_13680): putrescine ABC transporter permease SapB [K19227]
  sapC (N0H69_13675): peptide ABC transporter permease SapC [K19228]
  sapD (N0H69_13670): peptide ABC transporter ATP-binding protein SapD [K19229]
  sapF (N0H69_13665): peptide ABC transporter ATP-binding protein SapF [K19230]
  N0H69_00635: M10 family metallopeptidase C-terminal domain-containing protein [K01406; EC 3.4.24.40]
  N0H69_00640: M10 family metallopeptidase C-terminal domain-containing protein [K01406; EC 3.4.24.40]
  nlpE (N0H69_07975): envelope stress response activation lipoprotein NlpE [K06079]
  cpxA (N0H69_21500): envelope stress sensor histidine kinase CpxA [K07640; EC 2.7.13.3]
  cpxR (N0H69_21495): envelope stress response regulator transcription factor CpxR [K07662]
  amiB (N0H69_02000): N-acetylmuramoyl-L-alanine amidase AmiB [K01448; EC 3.5.1.28]
  amiC (N0H69_07735): N-acetylmuramoyl-L-alanine amidase AmiC [K01448; EC 3.5.1.28]
  N0H69_13450: L,D-transpeptidase family protein [K19236]
  degP (N0H69_03955): serine endoprotease DegP [K04771; EC 3.4.21.107]
  N0H69_04175: DsbA family protein [K03673; EC 1.8.4.15]
  dsbA (N0H69_21845): thiol:disulfide interchange protein DsbA [K03673; EC 1.8.4.15]
  ppiA (N0H69_01070): peptidylprolyl isomerase A [K03767; EC 5.2.1.8]
  N0H69_06720: efflux RND transporter periplasmic adaptor subunit [K03585]
  acrA (N0H69_19525): efflux RND transporter adaptor subunit AcrA [K03585]
  N0H69_06725: efflux RND transporter permease subunit [K18138]
  acrB (N0H69_19530): efflux RND transporter permease AcrB [K18138]
  tolC (N0H69_06090): outer membrane channel protein TolC [K12340]
  N0H69_06910: TolC family protein [K12340]
  lpxA (N0H69_07910): acyl-ACP--UDP-N-acetylglucosamine O-acyltransferase [K00677; EC 2.3.1.129]
  lpxA (N0H69_15030): acyl-ACP--UDP-N-acetylglucosamine O-acyltransferase [K00677; EC 2.3.1.129]

This pathway is Cationic antimicrobial peptide (CAMP) resistance - Yersinia alsatica.
KEGG pathway yas01503
Class: Human Diseases > Drug resistance: antimicrobial
